Organism: Arabidopsis thaliana
Source: MapMan bin assignment (PLAZA 5.0)

Genes assigned to this bin (1):
- PDX2 (pyridoxine biosynthesis 2)

MapMan bin: Coenzyme metabolism > pyridoxalphosphate biosynthesis > pyridoxal 5'-phosphate synthase complex > glutaminase component
Identifier: 7.7.1.2
Parent bin: Coenzyme metabolism > pyridoxalphosphate biosynthesis > pyridoxal 5'-phosphate synthase complex
